A KEGG organism pathway
Organism: Callithrix jacchus (white-tufted-ear marmoset) (Eukaryotes > Animals > Mammals > Primates)
The steps and any description are KEGG's general ones. This genome's genes are matched to them by orthology.

Reactions
  Succinate + Quinone => Fumarate + Hydroquinone. Quinone + Succinate <=> Hydroquinone + Fumarate (R02164, EC 1.3.5.1). Catalysed by succinate dehydrogenase (ubiquinone) flavoprotein subunit: SDHA (100400483); succinate dehydrogenase (ubiquinone) iron-sulfur subunit: SDHB (100403702); succinate dehydrogenase (ubiquinone) cytochrome b560 subunit: SDHC (100386976); succinate dehydrogenase (ubiquinone) membrane anchor subunit: SDHD (100413949), 103788262.
  Ubiquinone + NADH + H+ => Ubiquinol + NAD+. Ubiquinone + NADH + H+ + 4 H+ <=> Ubiquinol + NAD+ + 4 H+ (R11945, EC 7.1.1.2). Catalysed by NADH-ubiquinone oxidoreductase chain 1: ND1 (22203913); NADH-ubiquinone oxidoreductase chain 2: ND2 (22203901); NADH-ubiquinone oxidoreductase chain 3: ND3 (22203907); NADH-ubiquinone oxidoreductase chain 4: ND4 (22203909); NADH-ubiquinone oxidoreductase chain 4L: ND4L (22203908); NADH-ubiquinone oxidoreductase chain 5: ND5 (22203910); NADH-ubiquinone oxidoreductase chain 6: ND6 (22203911); NADH dehydrogenase (ubiquinone) Fe-S protein 1: NDUFS1 (100413081); NADH dehydrogenase (ubiquinone) Fe-S protein 2: NDUFS2 (100415319); NADH dehydrogenase (ubiquinone) Fe-S protein 3: NDUFS3 (100393702); NADH dehydrogenase (ubiquinone) Fe-S protein 7: NDUFS7 (100397239); NADH dehydrogenase (ubiquinone) Fe-S protein 8: NDUFS8 (100400083), 108590685; NADH dehydrogenase (ubiquinone) flavoprotein 1: NDUFV1 (100409776); NADH dehydrogenase (ubiquinone) flavoprotein 2: NDUFV2 (100392484).
  Ubiquinone + Succinate <=> Ubiquinol + Fumarate (R13223, EC 1.3.5.1). Catalysed by succinate dehydrogenase (ubiquinone) flavoprotein subunit: SDHA; succinate dehydrogenase (ubiquinone) iron-sulfur subunit: SDHB.

Other genes on the map
  COX8C (100385011): cytochrome c oxidase subunit 8C, mitochondrial [K02273]
  NDUFC1 (100385056): NADH dehydrogenase [ubiquinone] 1 subunit C1, mitochondrial [K03967]
  ATP6V0D1 (100385552): V-type proton ATPase subunit d 1 [K02146]
  NDUFB4 (100385890): NADH dehydrogenase [ubiquinone] 1 beta subcomplex subunit 4 [K03960]
  NDUFA6 (100386544): NADH dehydrogenase [ubiquinone] 1 alpha subcomplex subunit 6 [K03950]
  ATP6AP1 (100386892): V-type proton ATPase subunit S1 isoform X1 [K03662]
  NDUFA7 (100387095): NADH dehydrogenase [ubiquinone] 1 alpha subcomplex subunit 7 [K03951]
  100387818: NADH dehydrogenase (ubiquinone) 1 beta subcomplex subunit 6 [K03962]
  100387873: F-type H+-transporting ATPase subunit f [K02130]
  100388191: F-type H+-transporting ATPase subunit c [K02128]
  ATP5F1C (100388706): ATP synthase subunit gamma, mitochondrial isoform X1 [K02136]
  COX7A2 (100389034): cytochrome c oxidase subunit 7a [K02270]
  NDUFA1 (100389053): NADH dehydrogenase [ubiquinone] 1 alpha subcomplex subunit 1 [K03945]
  UQCRC2 (100389097): cytochrome b-c1 complex subunit 2, mitochondrial isoform X3 [K00415]
  100389143: cytochrome c oxidase subunit 4 [K02263]
  COX6B1 (100390127): cytochrome c oxidase subunit 6b [K02267]
  COX6B2 (100390131): cytochrome c oxidase subunit 6B2 isoform X1 [K02267]
  100390177: F-type H+-transporting ATPase subunit d [K02138]
  COX7B (100390732): cytochrome c oxidase subunit 7b [K02271]
  COX17 (100390933): cytochrome c oxidase assembly protein subunit 17 [K02260]
  ATP5PD (100391094): ATP synthase subunit d, mitochondrial isoform X2 [K02138]
  100391205: NADH dehydrogenase (ubiquinone) 1 alpha subcomplex subunit 5 [K03949]
  ATP5F1D (100391539): ATP synthase subunit delta, mitochondrial [K02134]
  NDUFA8 (100392002): NADH dehydrogenase [ubiquinone] 1 alpha subcomplex subunit 8 [K03952]
  ATP5PB (100392086): ATP synthase F(0) complex subunit B1, mitochondrial [K02127]
  PPA2 (100392515): inorganic pyrophosphatase 2, mitochondrial isoform X2 [K01507; EC 3.6.1.1]
  ATP6V0E1 (100393000): V-type proton ATPase subunit e 1 [K02153]
  NDUFB3 (100393424): NADH dehydrogenase [ubiquinone] 1 beta subcomplex subunit 3 [K03959]
  NDUFB10 (100393567): NADH dehydrogenase [ubiquinone] 1 beta subcomplex subunit 10 [K03966]
  COX6A2 (100393757): cytochrome c oxidase subunit 6A2, mitochondrial [K02266]
  ATP5F1B (100394984): ATP synthase subunit beta, mitochondrial [K02133; EC 7.1.2.2]
  100395014: F-type H+-transporting ATPase subunit f [K02130]
  ATP5F1A (100395383): ATP synthase subunit alpha, mitochondrial [K02132]
  UQCRFS1 (100395443): cytochrome b-c1 complex subunit Rieske, mitochondrial [K00411; EC 7.1.1.8]
  ATP6V1C1 (100395645): V-type proton ATPase subunit C 1 isoform X1 [K02148]
  NDUFA2 (100395996): NADH dehydrogenase [ubiquinone] 1 alpha subcomplex subunit 2 isoform X2 [K03946]
  100396282: F-type H+-transporting ATPase subunit c [K02128]
  ATP6V1E2 (100396342): V-type proton ATPase subunit E 2 [K02150]
  ATP6V1G2 (100396510): V-type proton ATPase subunit G 2 isoform X2 [K02152]
  NDUFB5 (100396715): NADH dehydrogenase [ubiquinone] 1 beta subcomplex subunit 5, mitochondrial isoform X1 [K03961]
  ATP5MC1 (100396895): ATP synthase F(0) complex subunit C1, mitochondrial isoform X1 [K02128]
  ATP6V1F (100397160): V-type proton ATPase subunit F [K02151]
  ATP6V0C (100397181): V-type proton ATPase 16 kDa proteolipid subunit c [K02155]
  100397671: NADH dehydrogenase (ubiquinone) 1 beta subcomplex subunit 6 [K03962]
  NDUFB7 (100397856): NADH dehydrogenase [ubiquinone] 1 beta subcomplex subunit 7 [K03963]
  NDUFA11 (100397974): NADH dehydrogenase [ubiquinone] 1 alpha subcomplex subunit 11 [K03956]
  NDUFS5 (100398013): NADH dehydrogenase [ubiquinone] iron-sulfur protein 5 [K03938]
  NDUFA12 (100398383): NADH dehydrogenase [ubiquinone] 1 alpha subcomplex subunit 12 [K11352]
  COXFA4L2 (100399333): NADH dehydrogenase [ubiquinone] 1 alpha subcomplex subunit 4-like 2 isoform X2 [K03948]
  NDUFA3 (100399555): NADH dehydrogenase [ubiquinone] 1 alpha subcomplex subunit 3 isoform X2 [K03947]
  ATP6V1D (100399709): V-type proton ATPase subunit D isoform X4 [K02149]
  ATP6V0D2 (100400110): V-type proton ATPase subunit d 2 [K02146]
  COX11 (100400285): cytochrome c oxidase assembly protein COX11, mitochondrial [K02258]
  ATP12A (100400287): potassium-transporting ATPase alpha chain 2 isoform X1 [K01544; EC 7.2.2.19]
  ATP6V1B1 (100400819): V-type proton ATPase subunit B, kidney isoform isoform X1 [K02147]
  LHPP (100400932): phospholysine phosphohistidine inorganic pyrophosphate phosphatase isoform X2 [K11725; EC 3.6.1.1, 3.1.3.-]
  COXFA4 (100401020): cytochrome c oxidase subunit NDUFA4 [K03948]
  COX5A (100401281): cytochrome c oxidase subunit 5a [K02264]
  LOC100401662 (100401662): ATP synthase subunit beta, mitochondrial [K02133; EC 7.1.2.2]
  CYCS (100401718): cytochrome c [K08738]
  100401813: NADH dehydrogenase (ubiquinone) 1 beta subcomplex subunit 5 [K03961]
  ATP6V1E1 (100402779): V-type proton ATPase subunit E 1 [K02150]
  ATP6V1C2 (100402895): V-type proton ATPase subunit C 2 isoform X10 [K02148]
  NDUFB2 (100403449): NADH dehydrogenase [ubiquinone] 1 beta subcomplex subunit 2, mitochondrial [K03958]
  CYC1 (100404483): cytochrome c1, heme protein, mitochondrial [K00413]
  COX4I1 (100404859): cytochrome c oxidase subunit 4 [K02263]
  UQCRQ (100405068): cytochrome b-c1 complex subunit 8 [K00418]
  ATP4A (100405348): potassium-transporting ATPase alpha chain 1 isoform X3 [K01542; EC 7.2.2.19]
  TCIRG1 (100405532): V-type proton ATPase 116 kDa subunit a 3 isoform X1 [K02154]
  ATP6V1B2 (100405540): V-type proton ATPase subunit B, brain isoform [K02147]
  100405644: F-type H+-transporting ATPase subunit g [K02140]
  100405683: NADH dehydrogenase (ubiquinone) 1 alpha subcomplex subunit 5 [K03949]
  UQCRH (100406481): ubiquinol-cytochrome c reductase subunit 6 [K00416]
  ATP6V0A4 (100406490): V-type proton ATPase 116 kDa subunit a 4 isoform X1 [K02154]
  100406761: cytochrome c [K08738]
  COX4I2 (100407179): cytochrome c oxidase subunit 4 isoform 2, mitochondrial [K02263]
  100407218: V-type H+-transporting ATPase subunit e [K02153]
  100407737: F-type H+-transporting ATPase subunit c [K02128]
  100407794: ubiquinol-cytochrome c reductase subunit 9 [K00419]
  100407930: NADH dehydrogenase (ubiquinone) 1 alpha subcomplex subunit 5 [K03949]
  NDUFAB1 (100407958): acyl carrier protein, mitochondrial [K03955]
  100407961: F-type H+-transporting ATPase subunit d [K02138]
  COX8A (100408082): cytochrome c oxidase subunit 8A, mitochondrial [K02273]
  100408088: F-type H+-transporting ATPase subunit f [K02130]
  ATP6V1H (100408708): V-type proton ATPase subunit H isoform X1 [K02144]
  NDUFB6 (100409671): NADH dehydrogenase [ubiquinone] 1 beta subcomplex subunit 6 isoform X2 [K03962]
  COX7A2L (100409675): cytochrome c oxidase subunit 7a [K02270]
  ATP5F1E (100409961): ATP synthase subunit epsilon, mitochondrial [K02135]
  COX15 (100410987): cytochrome c oxidase assembly protein COX15 homolog isoform X1 [K02259; EC 1.17.99.9]
  UQCRB (100411008): ubiquinol-cytochrome c reductase subunit 7 [K00417]
  ATP5PF (100411036): ATP synthase-coupling factor 6, mitochondrial isoform X2 [K02131]
  ATP6V1A (100411357): V-type proton ATPase catalytic subunit A [K02145; EC 7.1.2.2]
  COX5B (100412088): cytochrome c oxidase subunit 5b [K02265]
  ATP6V0A1 (100412131): V-type proton ATPase 116 kDa subunit a 1 isoform X5 [K02154]
  COX7A1 (100412233): cytochrome c oxidase subunit 7a [K02270]
  NDUFS4 (100412322): NADH dehydrogenase [ubiquinone] iron-sulfur protein 4, mitochondrial isoform X1 [K03937]
  100412417: F-type H+-transporting ATPase subunit c [K02128]
  100412478: cytochrome c oxidase subunit 6a [K02266]
  NDUFA5 (100412505): NADH dehydrogenase [ubiquinone] 1 alpha subcomplex subunit 5 [K03949]
  ATP5MC3 (100412960): ATP synthase F(0) complex subunit C3, mitochondrial [K02128]
  100413276: cytochrome c [K08738]
  UQCR10 (100413619): cytochrome b-c1 complex subunit 9 [K00419]
  UQCRC1 (100413740): cytochrome b-c1 complex subunit 1, mitochondrial isoform X2 [K00414]
  NDUFV3 (100413893): NADH dehydrogenase [ubiquinone] flavoprotein 3, mitochondrial isoform X1 [K03944]
  COX10 (100414136): protoheme IX farnesyltransferase, mitochondrial [K02257; EC 2.5.1.141]
  PPA1 (100414200): inorganic pyrophosphatase [K01507; EC 3.6.1.1]
  ATP6V0B (100414397): V-type proton ATPase 21 kDa proteolipid subunit c'' isoform X3 [K03661]
  NDUFB1 (100414432): NADH dehydrogenase [ubiquinone] 1 beta subcomplex subunit 1 [K03957]
  ATP4B (100414695): potassium-transporting ATPase subunit beta [K01543; EC 7.2.2.19]
  COX7B2 (100414729): cytochrome c oxidase subunit 7B2, mitochondrial [K02271]
  NDUFB11 (100415214): NADH dehydrogenase [ubiquinone] 1 beta subcomplex subunit 11, mitochondrial [K11351]
  NDUFB9 (100415306): NADH dehydrogenase [ubiquinone] 1 beta subcomplex subunit 9 [K03965]
  COX7C (100415550): cytochrome c oxidase subunit 7c [K02272]
  ATP6V1G3 (100415557): V-type proton ATPase subunit G 3 isoform X1 [K02152]
  100415627: NADH dehydrogenase (ubiquinone) 1 beta subcomplex subunit 4 [K03960]
  NDUFB8 (100415640): NADH dehydrogenase [ubiquinone] 1 beta subcomplex subunit 8, mitochondrial [K03964]
  NDUFA9 (100894474): NADH dehydrogenase [ubiquinone] 1 alpha subcomplex subunit 9, mitochondrial [K03953]
  NDUFS6 (100894557): NADH dehydrogenase [ubiquinone] iron-sulfur protein 6, mitochondrial [K03939]
  100894898: F-type H+-transporting ATPase subunit 6 [K02131]
  NDUFC2 (100895060): NADH dehydrogenase [ubiquinone] 1 subunit C2 [K03968]
  ATP6V0A2 (100896337): V-type proton ATPase 116 kDa subunit a 2 isoform X1 [K02154]
  103787884: NADH dehydrogenase (ubiquinone) 1 alpha subcomplex subunit 3 [K03947]
  ATP5MF (103788600): ATP synthase subunit f, mitochondrial [K02130]
  103789478: cytochrome c oxidase subunit 6b [K02267]
  ATP5PO (103789634): ATP synthase subunit O, mitochondrial isoform X1 [K02137]
  NDUFA13 (103790691): NADH dehydrogenase [ubiquinone] 1 alpha subcomplex subunit 13 [K11353]
  103792000: cytochrome c oxidase subunit 6a [K02266]
  103792298: F-type H+-transporting ATPase subunit c [K02128]
  103792673: NADH dehydrogenase (ubiquinone) 1 alpha subcomplex subunit 5 [K03949]
  103793463: NADH dehydrogenase (ubiquinone) 1 alpha subcomplex subunit 5 [K03949]
  103795015: V-type H+-transporting ATPase subunit G [K02152]
  103795040: cytochrome c oxidase subunit 5a [K02264]
  ATP5MG (108587664): ATP synthase subunit g, mitochondrial isoform X1 [K02140]
  108587827: cytochrome c oxidase subunit 7c [K02272]
  108588095: cytochrome c [K08738]
  108588099: NADH dehydrogenase (ubiquinone) 1 beta subcomplex subunit 4 [K03960]
  108588244: NADH dehydrogenase (ubiquinone) 1 alpha subcomplex subunit 4 [K03948]
  108588397: F-type H+-transporting ATPase subunit gamma [K02136]
  108588435: cytochrome c oxidase subunit 6a [K02266]
  108589349: F-type H+-transporting ATPase subunit e [K02129]
  108590755: NADH dehydrogenase (ubiquinone) Fe-S protein 5 [K03938]
  108590808: cytochrome c oxidase subunit 7c [K02272]
  ATP5ME (108591023): ATP synthase subunit e, mitochondrial [K02129]
  108591145: NADH dehydrogenase (ubiquinone) 1 alpha subcomplex subunit 4 [K03948]
  108591148: NADH dehydrogenase (ubiquinone) 1 alpha subcomplex subunit 4 [K03948]
  108591536: NADH dehydrogenase (ubiquinone) 1 alpha subcomplex subunit 3 [K03947]
  108591742: cytochrome c oxidase subunit 7c [K02272]
  108591756: NADH dehydrogenase (ubiquinone) 1 alpha subcomplex subunit 4 [K03948]
  108591917: NADH dehydrogenase (ubiquinone) 1 alpha subcomplex subunit 1 [K03945]
  108591932: cytochrome c [K08738]
  108591933: F-type H+-transporting ATPase subunit e [K02129]
  108591937: cytochrome c [K08738]
  108592162: cytochrome c [K08738]
  108592846: NADH dehydrogenase (ubiquinone) 1 alpha subcomplex subunit 1 [K03945]
  108593137: NADH dehydrogenase (ubiquinone) 1 beta subcomplex subunit 1 [K03957]
  108593294: NADH dehydrogenase (ubiquinone) 1 alpha subcomplex subunit 1 [K03945]
  108593364: cytochrome c oxidase assembly protein subunit 17 [K02260]
  108593468: cytochrome c oxidase assembly protein subunit 17 [K02260]
  108593648: cytochrome c [K08738]
  108593786: NADH dehydrogenase (ubiquinone) 1 alpha subcomplex subunit 3 [K03947]
  108593819: cytochrome c [K08738]
  108593835: cytochrome c [K08738]
  108593880: cytochrome c oxidase subunit 7c [K02272]
  NDUFA10 (118142891): NADH dehydrogenase [ubiquinone] 1 alpha subcomplex subunit 10, mitochondrial isoform X1 [K03954]
  118143233: F-type H+-transporting ATPase subunit g [K02140]
  118143237: F-type H+-transporting ATPase subunit g [K02140]
  118143847: ubiquinol-cytochrome c reductase subunit 9 [K00419]
  ATP5MC2 (118144241): ATP synthase F(0) complex subunit C2, mitochondrial [K02128]
  118145167: F-type H+-transporting ATPase subunit d [K02138]
  118148334: F-type H+-transporting ATPase subunit alpha [K02132]
  118148503: cytochrome c oxidase subunit 7a [K02270]
  LOC118150906 (118150906): F-type H+-transporting ATPase subunit d [K02138]
  UQCR11 (118151171): ubiquinol-cytochrome c reductase subunit 10 [K00420]
  118153966: cytochrome c oxidase subunit 7b [K02271]
  118153983: NADH dehydrogenase (ubiquinone) 1 alpha subcomplex subunit 1 [K03945]
  LOC128928020 (128928020): F-type H+-transporting ATPase subunit d [K02138]
  128929002: NADH dehydrogenase (ubiquinone) 1 alpha subcomplex subunit 1 [K03945]
  LOC128930775 (128930775): F-type H+-transporting ATPase subunit d [K02138]
  128930791: F-type H+-transporting ATPase subunit d [K02138]
  128930903: F-type H+-transporting ATPase subunit d [K02138]
  128930923: NADH dehydrogenase (ubiquinone) Fe-S protein 6 [K03939]
  128932486: cytochrome c oxidase subunit 7c [K02272]
  COX1 (22203902): cytochrome c oxidase subunit I [K02256; EC 7.1.1.9]
  COX2 (22203903): cytochrome c oxidase subunit II [K02261]
  ATP8 (22203904): ATP synthase F0 subunit 8 [K02125]
  ATP6 (22203905): ATP synthase F0 subunit 6 [K02126]
  COX3 (22203906): cytochrome c oxidase subunit III [K02262]
  CYTB (22203912): cytochrome b [K00412]

Compounds on the reference map, across all species
H2O; ATP; NAD+; NADH; Oxygen; ADP; Orthophosphate; Diphosphate; Succinate; H+; Fumarate; Triphosphate

This pathway is Oxidative phosphorylation - Callithrix jacchus (white-tufted-ear marmoset).
KEGG pathway cjc00190
Class: Metabolism > Energy metabolism

Modules complete in this genome
  NADH:ubiquinone oxidoreductase, mitochondria (M00142)
  NADH dehydrogenase (ubiquinone) Fe-S protein/flavoprotein complex, mitochondria (M00143)
  NADH dehydrogenase (ubiquinone) 1 alpha subcomplex (M00146)
  NADH dehydrogenase (ubiquinone) 1 beta subcomplex (M00147)
  Succinate dehydrogenase (ubiquinone) (M00148)
  Cytochrome bc1 complex respiratory unit (M00151)
  Cytochrome bc1 complex (M00152)
  F-type ATPase, eukaryotes (M00158)
  V-type ATPase, eukaryotes (M00160)
